Organism: Pseudomonas fluorescens SBW25
Source: PFLU216595Cyc 22.5 (computationally predicted pathway/genome database)

Steps:
1. acetoin + coenzyme A + NAD+ => acetaldehyde + acetyl-CoA + NADH + H+ (EC 2.3.1.190)
   enzyme: acetoin dehydrogenase, encoded by PFLU_RS17250

Genes (1): PFLU_RS17250

Pathway name: acetoin degradation

Identifier: PWY-6028
Pathway class: Carbohydrate Degradation
Evidence: computational
